Organism: Yersinia ruckeri. Proteins placed by automatic annotation (unreviewed entries).

Member: UDP-N-acetylglucosamine--undecaprenyl-phosphate N-acetylglucosaminephosphotransferase (EC 2.7.8.33). Genes: b3784 (NCTC10476_02261, A0A085U6D6)
  di-trans,octa-cis-undecaprenyl phosphate + UDP-N-acetyl-alpha-D-glucosamine = N-acetyl-alpha-D-glucosaminyl-di-trans,octa-cis-undecaprenyl diphosphate + UMP [RHEA:28090]

Pathway: LPS O-antigen biosynthesis (bacterial outer membrane biogenesis) in Yersinia ruckeri.
